One subsystem of 441162.11 (emmamglass/ProbioticsAndWomensHealth), a genome-scale metabolic model of Burkholderia oklahomensis C6786: 48 reactions and 68 genes.
The model file names no subsystems; reactions are grouped by the subsystem or pathway that their identifiers have in BiGG, VMH, KEGG or MetaCyc, so a group may be only a fragment of its pathway.
The model names genes by KEGG entries, such as bpsa:BBU_1201. These are probably homologs, not this organism's own genes.

1. CobT, EC 2.4.2.21
   Nicotinate ribonucleotide + Dimethylbenzimidazole <=> H+ + Niacin + alpha-Ribazole 5'-phosphate  (cytosol)
   Genes: bpsa:BBU_1201 or boc:BG90_616 or bpl:BURPS1106A_1037 or haxi:HAALTHF_42550n

2. alpha-ribazole 5-phosphate phosphatase, EC 3.1.3.73
   alpha-Ribazole 5'-phosphate + H2O => alpha-Ribazole + Phosphate  (cytosol)
   Genes: boc:BG90_614 or bok:DM82_6372 or kre:GWK63_00375

3. Cobs, EC 2.7.8.26
   Adenosylcobinamide-GDP + alpha-Ribazole <=> Calomide + H+ + GMP  (cytosol)
   Genes: bok:DM82_413

4. Atp:Cob(I)Alamin Co-Beta-Adenosyltransferase, EC 2.5.1.17
   Cbl + ATP <=> Calomide + Triphosphate  (cytosol)
   Genes: boc:BG90_2220 or boc:BG90_3415 or tto:Thethe_02117

5. ATP:cobinamide Cobeta-adenosyltransferase, EC 2.5.1.17
   Cobinamide + ATP <=> Triphosphate + Adenosyl cobinamide  (cytosol)
   Genes: boc:BG90_2220 or boc:BG90_3415 or tto:Thethe_02117

6. ATP:cob(I)yrinic acid-a,c-diamide Cobeta-adenosyltransferase, EC 2.5.1.17
   ATP + Cob(I)yrinate diamide <=> Adenosyl cobyrinate diamide + Triphosphate  (cytosol)
   Genes: boc:BG90_2220 or boc:BG90_3415 or tto:Thethe_02117

7. adenosylcobyric acid synthase (glutamine-hydrolysing), EC 6.3.5.10
   Adenosyl cobyrinate diamide + 4 H2O + 4 ATP + 4 L-Glutamine <=> Adenosylcobyric acid + 4 ADP + 4 Phosphate + 4 L-Glutamate + 4 H+  (cytosol)
   Genes: dvn:HQ394_03735 or boc:BG90_603

8. Cobyrinate:L-Glutamine Amido-Ligase (Adp-Forming), EC 6.3.5.11
   2 H2O + 2 ATP + 2 L-Glutamine + Cobyrinate <=> 2 ADP + 2 Phosphate + 2 L-Glutamate + 2 H+ + Cob(II)yrinate diamide  (cytosol)
   Genes: boc:BG90_3416

9. rxn06887, EC 6.3.5.9
   2 H2O + 2 ATP + 2 L-Glutamine + Hydrogenobyrinate <=> Hydrogenobyrinate diamide + 2 ADP + 2 Phosphate + 2 L-Glutamate + 2 H+  (cytosol)
   Genes: boc:BG90_3416

10. Hydrogenobyrinic-Acid-A,C-Diamide:Cobalt Cobalt-Ligase (Adp-Forming), EC 6.6.1.2
   H2O + ATP + Co2+ + Hydrogenobyrinate diamide <=> ADP + Phosphate + 5 H+ + Cob(II)yrinate diamide  (cytosol)
   Genes: boc:BG90_3410

11. cob(II)yrinic acid-a,c-diamide:FMN oxidoreductase, EC 1.16.8.1
   2 Cob(II)yrinate diamide + FMNH2 <=> 2 Cob(I)yrinate diamide + FMN + 2 H+  (cytosol)
   Genes: brk:CWS35_09735

12. Adenosylcobinamide-Phosphate Synthase, EC 6.3.1.10
   (R)-1-Aminopropan-2-yl phosphate + ATP + Adenosylcobyric acid <=> Adenosyl cobinamide phosphate + ADP + Phosphate + H+  (cytosol)
   Genes: boc:BG90_606 or boc:BG90_605 or bok:DM82_2111

13. rxn04413, EC 2.7.1.156
   GTP + Adenosyl cobinamide <=> GDP + H+ + Adenosyl cobinamide phosphate  (cytosol)
   Genes: boc:BG90_604

14. Adenosyl cobinamide phosphate guanyltransferase, EC 2.7.7.62
   GTP + Adenosyl cobinamide phosphate <=> Adenosylcobinamide-GDP + PPi  (cytosol)
   Genes: boc:BG90_604

15. Adenosyl cobinamide kinase, EC 2.7.1.156
   Adenosyl cobinamide + ATP <=> Adenosyl cobinamide phosphate + ADP + H+  (cytosol)
   Genes: boc:BG90_604

16. adenosylcobyric acid:(R)-1-aminopropan-2-ol ligase (ADP-forming), EC 6.3.1.10
   1-Aminopropan-2-ol + ATP + Adenosylcobyric acid <=> ADP + Phosphate + H+ + Adenosyl cobinamide  (cytosol)
   Genes: boc:BG90_606 or boc:BG90_605 or bok:DM82_2111

17. Ferroxidase, Iron Ii:Oxygen Oxidoreductase, EC 1.16.3.1
   4 Fe2+ + O2 + 4 H+ <=> 4 fe3 + 2 H2O  (cytosol)
   Genes: vin:AKJ08_2367 or mgy:MGMSRv2__0909 or bok:DM82_4470 or mxa:MXAN_3420

18. (S)-4-Amino-5-oxopentanoate 4,5-aminomutase, EC 5.4.3.8
   L-Glutamate1-semialdehyde <=> 5-Aminolevulinate  (cytosol)
   Genes: snr:SNOUR_37845 or boc:BG90_3889 or boc:BG90_2454

19. 5-Aminolevulinate hydro-lyase(adding 5-aminolevulinate and, EC 4.2.1.24
   2 5-Aminolevulinate => 2 H2O + H+ + Porphobilinogen  (cytosol)
   Genes: brad:BF49_6537 or boc:BG90_1831

20. (4-[2-carboxyethyl]-3-[carboxymethyl]pyrrol-2-yl)methyltransferase (hydrolysing), EC 2.5.1.61, 4.3.1.8
   4 Porphobilinogen + H2O => Hydroxymethylbilane + 4 NH3  (cytosol)
   Genes: boc:BG90_577

21. Hydroxymethylbilane hydro-lyase(cyclizing), EC 4.2.1.75
   Hydroxymethylbilane <=> H2O + UroporphyrinogenIII  (cytosol)
   Genes: ial:IALB_0540 or boc:BG90_576

22. Uroporphyrinogen Methyltransferase, EC 2.1.1.107
   UroporphyrinogenIII + 2 S-Adenosyl-L-methionine <=> Precorrin 2 + 2 S-Adenosyl-homocysteine + H+  (cytosol)
   Genes: bok:DM82_394 or xct:J151_02316 or boc:BG90_5191 or boc:BG90_576

23. S-Adenosyl-L-Methionine:Cobalt-Precorrin-5B (C1)-Methyltransferase, EC 2.1.1.195
   Cobalt-precorrin 5B + S-Adenosyl-L-methionine <=> Cobalt-precorrin 6 + S-Adenosyl-homocysteine + H+  (cytosol)
   Genes: fpr:FP2_02770 or boc:BG90_3394 or pth:PTH_0951 or fpa:FPR_29210

24. S-Adenosyl-L-methionine:precorrin-4 C20-methyltransferase, EC 2.1.1.130
   S-Adenosyl-L-methionine + Precorrin 2 <=> Precorrin 3A + S-Adenosyl-homocysteine + H+  (cytosol)
   Genes: boc:BG90_3398

25. S-adenosyl-L-methionine:cobalt-factor-II C20-methyltransferase, EC 2.1.1.151
   Cobalt-precorrin 2 + S-Adenosyl-L-methionine <=> Cobalt-factor III + S-Adenosyl-homocysteine + H+  (cytosol)
   Genes: boc:BG90_3398

26. S-Adenosyl-L-methionine:precorrin-3B C17-methyltransferase, EC 2.1.1.131
   Precorrin 3B + S-Adenosyl-L-methionine <=> Precorrin 4 + S-Adenosyl-homocysteine + 2 H+  (cytosol)
   Genes: boc:BG90_3399

27. precorrin-3B C17-methyltransferase, EC 2.1.1.131
   Cobalt-precorrin 3 + S-Adenosyl-L-methionine <=> Cobalt-precorrin 4 + S-Adenosyl-homocysteine + H+  (cytosol)
   Genes: boc:BG90_3399

28. S-adenosyl-L-methionine:precorrin-4 C11 methyltransferase, EC 2.1.1.133
   S-Adenosyl-L-methionine + Precorrin 4 <=> Precorrin 5 + S-Adenosyl-homocysteine + H+  (cytosol)
   Genes: boc:BG90_3392

29. Precorrin-4 C11-Methyltransferase, EC 2.1.1.133
   S-Adenosyl-L-methionine + Cobalt-precorrin 4 <=> S-Adenosyl-homocysteine + Cobalt-precorrin 5  (cytosol)
   Genes: boc:BG90_3392

30. S-Adenosyl-L-Methionine:1-Precorrin-6Y C5,15-Methyltransferase (C-12-Decarboxylating), EC 2.1.1.132
   Precorrin 6B + 2 S-Adenosyl-L-methionine <=> Precorrin 8 + CO2 + 2 S-Adenosyl-homocysteine + 2 H+  (cytosol)
   Genes: boc:BG90_3395

31. Precorrin 8X 11,12-methylmutase, EC 5.4.1.2, 5.4.99.61
   Precorrin 8 + 3 H+ <=> Hydrogenobyrinate  (cytosol)
   Genes: boc:BG90_3397 or oac:Oscil6304_2048

32. Cobalt-Precorrin5A Hydrolase, EC 3.7.1.12
   Cobalt-precorrin 5 + H2O <=> H+ + Acetaldehyde + Cobalt-precorrin 5B  (cytosol)
   Genes: boc:BG90_3399 or bte:BTH_I2410 or bok:DM82_1278

33. precorrin-3A,NADH:oxygen oxidoreductase (20-hydroxylating), EC 1.14.13.83
   NADH + O2 + 2 H+ + Precorrin 3A <=> Precorrin 3B + H2O + NAD  (cytosol)
   Genes: boc:BG90_3396

34. precorrin-6A reductase, EC 1.3.1.54
   NADPH + 2 H+ + Cobalt-precorrin 6 <=> Cobalt-precorrin 6B + NADP  (cytosol)
   Genes: boc:BG90_3393

35. Uroporphyrinogen Iii Decarboxylase, EC 4.1.1.37
   4 H+ + UroporphyrinogenIII => 4 CO2 + CoproporphyrinogenIII  (cytosol)
   Genes: boc:BG90_1619

36. Coproporphyrinogen Iii Oxidase, EC 1.3.3.3
   CoproporphyrinogenIII + O2 + 2 H+ => ProtoporphyrinogenIX + 2 H2O + 2 CO2  (cytosol)
   Genes: boc:BG90_446

37. Coproporphyrinogen-Iii:S-Adenosyl-L-Methionine Oxidoreductase(Decarboxylating), EC 1.3.98.3, 1.3.99.22
   2 S-Adenosyl-L-methionine + CoproporphyrinogenIII <=> 2 5'-Deoxyadenosine + 2 CO2 + 2 L-Methionine + ProtoporphyrinogenIX  (cytosol)
   Genes: boc:BG90_2732 or boc:BG90_2427 or sti:Sthe_2394 or bok:DM82_4923

38. Protoporphyrinogen Oxidase (Ppox), EC 1.3.3.4
   3 O2 + 2 ProtoporphyrinogenIX <=> 6 H2O + 2 Protoporphyrin  (cytosol)
   Genes: bma:BMAA1008

39. Magnesium-protoporphyrin IX chelatase, EC 6.6.1.1
   Mg + Protoporphyrin + H2O + ATP <=> Mg-protoporphyrin IX + ADP + Phosphate + 3 H+  (cytosol)
   Genes: paut:Pdca_14000 or hahe:ENC22_28375 or rsl:RPSI07_mp0509 or boc:BG90_3407

40. FCLT, EC 4.99.1.1
   Protoporphyrin + Fe2+ <=> Heme + 2 H+  (cytosol)
   Genes: boc:BG90_2231

41. Heme O Biosynthesis, EC 2.5.1.-
   Heme + H2O + Farnesyldiphosphate <=> hemeO + PPi + H+  (cytosol)
   Genes: bok:DM82_3677

42. RXN-5285, EC 1.3.1.33
   Divinylprotochlorophyllide + NADPH + H+ <=> Divinyl chlorophyllide a + NADP  (cytosol)
   Genes: cyi:CBM981_2422

43. Chlorophyllide-a:NADP+ 7,8-oxidoreductase, EC 1.3.1.33
   Chlorophyllide + NADP <=> Protochlorophyllide + NADPH + H+  (cytosol)
   Genes: cyi:CBM981_2422

44. RXN-10642, EC 4.1.1.37
   UroporphyrinogenI + 4 H+ => CoproporphyrinogenI + 4 CO2  (cytosol)
   Genes: boc:BG90_1619

45. Anaerobic Cobalt Chelatase, EC 4.99.1.3
   Co2+ + Sirohydrochlorin <=> 2 H+ + Cobalt-precorrin 2  (cytosol)
   Genes: bok:DM82_395 or lkm:EFP84_20260 or kal:KALB_1452

46. threonine-phosphate synthase, EC 2.7.1.-, 2.7.1.177
   ATP + L-Threonine <=> L-Threonine phosphate + ADP + H+  (cytosol)
   Genes: tjr:TherJR_1311 or btn:BTF1_32006

47. precorrin-8X methylmutase, EC 5.4.1.2, 5.4.99.60
   Cobalt-precorrin 8 <=> Cobyrinate + H+  (cytosol)
   Genes: boc:BG90_3397 or oac:Oscil6304_2048

48. precorrin-6Y:NADP+ oxidoreductase, EC 1.3.1.54
   Precorrin 6B + NADP <=> Precorrin 6A + NADPH + H+  (cytosol)
   Genes: boc:BG90_3393

Genes: boc:BG90_446, bok:DM82_394, xct:J151_02316, boc:BG90_5191, boc:BG90_576, boc:BG90_614, bok:DM82_6372, kre:GWK63_00375, bpsa:BBU_1201, boc:BG90_616, bpl:BURPS1106A_1037, haxi:HAALTHF_42550n, bok:DM82_413, vin:AKJ08_2367, mgy:MGMSRv2__0909, bok:DM82_4470, mxa:MXAN_3420, paut:Pdca_14000, hahe:ENC22_28375, rsl:RPSI07_mp0509, boc:BG90_3407, dvn:HQ394_03735, boc:BG90_603, brk:CWS35_09735, snr:SNOUR_37845, boc:BG90_3889, boc:BG90_2454, boc:BG90_2732, boc:BG90_2427, sti:Sthe_2394, bok:DM82_4923, fpr:FP2_02770, boc:BG90_3394, pth:PTH_0951, fpa:FPR_29210, cyi:CBM981_2422, boc:BG90_3398, boc:BG90_3396, boc:BG90_3399, bte:BTH_I2410, bok:DM82_1278, boc:BG90_2220, boc:BG90_3415, tto:Thethe_02117, boc:BG90_606, boc:BG90_605, bok:DM82_2111, boc:BG90_1619, boc:BG90_3392, bok:DM82_395, lkm:EFP84_20260, kal:KALB_1452, tjr:TherJR_1311, btn:BTF1_32006, boc:BG90_604, bok:DM82_3677, boc:BG90_3397, oac:Oscil6304_2048, boc:BG90_577, ial:IALB_0540, boc:BG90_3393, boc:BG90_3395, boc:BG90_3416, brad:BF49_6537, boc:BG90_1831, boc:BG90_2231, boc:BG90_3410, bma:BMAA1008

Subsystem: Porphyrin and chlorophyll metabolism